Organism: Leptospira kemamanensis. Proteins placed by automatic annotation (unreviewed entries).

Sub-pathway: FAD from FMN
Step 1 of 1: FAD synthase (EC 2.7.7.2); riboflavin kinase (EC 2.7.1.26). Genes: EHQ59_11360 (A0A4R9JQT0)
  FMN + ATP + H(+) = FAD + diphosphate [RHEA:17237]
  riboflavin + ATP = FMN + ADP + H(+) [RHEA:14357]

Pathway: FAD biosynthesis (cofactor biosynthesis) in Leptospira kemamanensis.
